Organism: Paraburkholderia silviterrae. Proteins placed by automatic annotation (unreviewed entries).

Sub-pathway: 7,8-dihydroneopterin triphosphate from GTP
Step 1 of 1: GTP cyclohydrolase I (EC 3.5.4.16). Genes: folE (EYW47_34185, A0A4R5M0A0), folE2 (EYW47_02460, A0A4R5MFZ7)
  GTP + H2O = 7,8-dihydroneopterin 3'-triphosphate + formate + H(+) [RHEA:17473]

Pathway: 7,8-dihydroneopterin triphosphate biosynthesis (cofactor biosynthesis) in Paraburkholderia silviterrae.
